DNA replication in Trinickia fusca

Class: Genetic information processing. Proteins placed by automatic annotation (unreviewed entries).

Member: ribonucleoside-diphosphate reductase (EC 1.17.4.1). Genes: D7S89_08990 (A0A494XKC0), D7S89_08995 (A0A494XQS9)
  a 2'-deoxyribonucleoside 5'-diphosphate + [thioredoxin]-disulfide + H2O = a ribonucleoside 5'-diphosphate + [thioredoxin]-dithiol [RHEA:23252]
